Organism: Elaeis guineensis
Source: MapMan bin assignment (PLAZA 5.0)

Genes assigned to this bin (6):
p5.00_sc00001_p0305, p5.00_sc00007_p0229, p5.00_sc00018_p0100, p5.00_sc00050_p0047, p5.00_sc00126_p0029, p5.00_sc01482_p0002

MapMan bin: Enzyme classification > EC_6 ligases > EC_6.2 ligase forming carbon-sulfur bond
Identifier: 50.6.2
Parent bin: Enzyme classification > EC_6 ligases
